# Nat14
Organism: Mus musculus (translated from human by orthology)
Evidence: text mining, prediction, high-throughput screens or automatic expansion of pathway diagrams; not curated as such by hand
Identifier: Q8BVG8
Protein name: Probable N-acetyltransferase 14

Text-mined or predicted regulation:
1. Transcription factors without a cited paper, each regulates transcription of Nat14: Ets1 [PAZAR, DoRothEA confidence D]